Glycine biosynthesis in Prevotella micans F0438

Class: Amino-acid biosynthesis. Proteins placed by automatic annotation (unreviewed entries).

Sub-pathway: glycine from L-serine
Step 1 of 1: glycine hydroxymethyltransferase (EC 2.1.2.1). Genes: glyA (HMPREF9140_00783, H1Q1J5)
  (6R)-5,10-methylene-5,6,7,8-tetrahydrofolate + glycine + H2O = (6S)-5,6,7,8-tetrahydrofolate + L-serine [RHEA:15481]
